Organism: Triticum dicoccoides
Source: MapMan bin assignment (PLAZA 5.0)

Genes assigned to this bin (5):
- LOC119273610 (serine decarboxylase 1-like)
- LOC119280272 (serine decarboxylase 1-like)
- LOC119355134 (serine decarboxylase 1-like)
- TRIDC3AG072530
- TRIDC3BG083780

MapMan bin: Lipid metabolism > glycerolipid biosynthesis > phosphatidylethanolamine > CDP-ethanolamine pathway > serine decarboxylase
Identifier: 5.2.4.1.1
Parent bin: Lipid metabolism > glycerolipid biosynthesis > phosphatidylethanolamine > CDP-ethanolamine pathway
